Steroid biosynthesis in Labrus bergylta

Class: Lipid metabolism. Proteins placed by automatic annotation (unreviewed entries).

Member: unspecific monooxygenase (EC 1.14.14.1). Genes: ENSLBEG00000015352.1 (A0A3Q3FLU7)
  an organic molecule + reduced [NADPH--hemoprotein reductase] + O2 = an alcohol + oxidized [NADPH--hemoprotein reductase] + H2O + H(+) [RHEA:17149]
